Tetrahydrofolylpolyglutamate biosynthesis in Sarcoptes scabiei

Class: Cofactor biosynthesis. Proteins placed by automatic annotation (unreviewed entries).

Member: tetrahydrofolate synthase (EC 6.3.2.17). Genes: SSS_4082 (A0A834R8Y8)
  (6S)-5,6,7,8-tetrahydrofolyl-(gamma-L-Glu)(n) + L-glutamate + ATP = (6S)-5,6,7,8-tetrahydrofolyl-(gamma-L-Glu)(n+1) + ADP + phosphate + H(+) [RHEA:10580]
